LPS core biosynthesis in Legionella wadsworthii

Class: Bacterial outer membrane biogenesis. Proteins placed by automatic annotation (unreviewed entries).

Member: lipid IVA 3-deoxy-D-manno-octulosonic acid transferase (EC 2.4.99.12). Genes: kdtA (NCTC11532_00554, A0A378LNP7)
  lipid IVA (E. coli) + CMP-3-deoxy-beta-D-manno-octulosonate = alpha-Kdo-(2->6)-lipid IVA (E. coli) + CMP + H(+) [RHEA:28066]
